Transport, Outer Membrane in Algoriella xinjiangensis XJ109
Subsystem of EMBL GEMs Algoriella xinjiangensis XJ109, a genome-scale metabolic model of Algoriella xinjiangensis XJ109. It holds 28 reactions and 8 genes.
The model file names no subsystems; reactions are grouped by the subsystem or pathway that their identifiers have in BiGG, VMH, KEGG or MetaCyc, so a group may be only a fragment of its pathway.

reaction | equation | compartment | EC | gene rule | PMID
2-oxobutanoate transport via diffusion (extracellular to periplasm) | 2-Oxobutanoate [extracellular space] <-> 2-Oxobutanoate [periplasm] | several | - | WP_092907145.1 or WP_092910349.1 | -
3OXOADPt LPAREN ex RPAREN | 3-Oxoadipate [extracellular space] <-> 3-Oxoadipate [periplasm] | several | - | - | -
4-hydroxybenzaldehyde transport via diffusion (extracellular to periplasm) | 4-Hydroxybenzaldehyde [extracellular space] <-> 4-Hydroxybenzaldehyde [periplasm] | several | - | WP_092907145.1 or WP_092910349.1 | -
Arsenate transporter (extracellular to periplasm) | Arsenate [extracellular space] <-> Arsenate [periplasm] | several | - | WP_092907145.1 or WP_092910349.1 | -
Butanol transport via diffusion (extracellular to periplasm) | Butanol [extracellular space] <-> Butanol [periplasm] | several | - | WP_092907145.1 or WP_092910349.1 | -
Benzoate transport via diffusion (extracellular to periplasm) | Benzoate [extracellular space] <-> Benzoate [periplasm] | several | - | WP_092907145.1 or WP_092910349.1 | -
Coprogen transport via ton system (extracellular) | Coprogen [extracellular space] + H+ [periplasm] -> H+ [cytosol] + Coprogen [periplasm] | several | - | - | -
Deoxyadenosine transport via diffusion (extracellular to periplasm) | Deoxyadenosine [extracellular space] <-> Deoxyadenosine [periplasm] | several | - | - | -
Deoxycytidine transport via diffusion (extracellular to periplasm) | Deoxycytidine [extracellular space] <-> Deoxycytidine [periplasm] | several | - | - | -
Fatty acid (dodecanoate) transport via facilitated irreversible diffusion (extracellular to periplasm) | Dodecanoate (n-C12:0) [extracellular space] -> Dodecanoate (n-C12:0) [periplasm] | several | - | WP_092909102.1 | -
Deoxyuridine transport via diffusion (extracellular to periplasm) | Deoxyuridine [extracellular space] <-> Deoxyuridine [periplasm] | several | - | - | -
Fe-enterobactin transport via ton system (extracellular) | Fe-enterobactin [extracellular space] + H+ [periplasm] -> H+ [cytosol] + Fe-enterobactin [periplasm] | several | - | - | -
Guanine transport via diffusion (extracellular to periplasm) | Guanine [extracellular space] <-> Guanine [periplasm] | several | - | WP_092907145.1 or WP_092910349.1 | -
Hexadecanoate transport via facilitated irreversible diffusion (extracellular to periplasm) | Hexadecanoate (n-C16:0) [extracellular space] -> Hexadecanoate (n-C16:0) [periplasm] | several | - | WP_092909102.1 | -
Hexadecenoate transport via facilitated irreversible diffusion (extracellular to periplasm) | Hexadecenoate (n-C16:1) [extracellular space] -> Hexadecenoate (n-C16:1) [periplasm] | several | - | WP_092909102.1 | -
Isobutyrate transport via diffusion (extracellular to periplasm) | Isobutyrate [extracellular space] <-> Isobutyrate [periplasm] | several | - | WP_092907145.1 or WP_092910349.1 | -
KDO(2)-lipid IV A transport via vector (periplasm to extracellular) | KDO(2)-lipid IV(A) [periplasm] -> KDO(2)-lipid IV(A) [extracellular space] | several | - | - | -
Octadecanoate transport via facilitated irreversible diffusion (extracellular to periplasm) | Octadecanoate (n-C18:0) [extracellular space] -> Octadecanoate (n-C18:0) [periplasm] | several | - | WP_092909102.1 | -
Octadecenoate (n-C18:1) transport via facilitated irreversible diffusion (extracellular to periplasm) | Octadecenoate (n-C18:1) [extracellular space] -> Octadecenoate (n-C18:1) [periplasm] | several | - | WP_092909102.1 | -
Oxalate:Formate antiporter (extracellular to periplasm) | Oxalate [extracellular space] <-> Oxalate [periplasm] | several | - | WP_092907145.1 or WP_092910349.1 | -
Protoheme transport irreversible out via diffusion (periplasm to extracellular) | Protoheme [periplasm] -> Protoheme [extracellular space] | several | - | - | -
Toluene  outer membrane porin transport | Toluene [extracellular space] <-> Toluene [periplasm] | several | - | WP_092907145.1 or WP_092910349.1 | -
Tetradecanoate transport via facilitated irreversible diffusion (extracellular to periplasm) | Tetradecanoate (n-C14:0) [extracellular space] -> Tetradecanoate (n-C14:0) [periplasm] | several | - | WP_092909102.1 | -
Tetradecenoate transport via facilitated irreversible diffusion (extracellular to periplasm) | Tetradecenoate (n-C14:1) [extracellular space] -> Tetradecenoate (n-C14:1) [periplasm] | several | - | WP_092909102.1 | -
Novobiocin transport via diffusion (extracellular to periplasm) | Novobiocin [extracellular space] <-> Novobiocin [periplasm] | several | - | none (spontaneous) | -
Novobiocin transport via TolC system | H+ [periplasm] + Novobiocin [periplasm] -> H+ [cytosol] + Novobiocin [extracellular space] | several | - | (WP_092906538.1 and WP_092906540.1 and WP_092909869.1) or (WP_092906540.1 and WP_092907910.1 and WP_092909869.1) or (WP_092907908.1 and WP_092907910.1 and WP_092909869.1) | -
Rifampin transport via diffusion (extracellular to periplasm) | Rifampin [extracellular space] <-> Rifampin [periplasm] | several | - | none (spontaneous) | -
Rifampin transport via TolC system | H+ [periplasm] + Rifampin [periplasm] -> H+ [cytosol] + Rifampin [extracellular space] | several | - | (WP_092906538.1 and WP_092906540.1 and WP_092909869.1) or (WP_092906540.1 and WP_092907910.1 and WP_092909869.1) or (WP_092907908.1 and WP_092907910.1 and WP_092909869.1) | -

Genes: WP_092907145.1, WP_092910349.1, WP_092909102.1, WP_092906538.1, WP_092906540.1, WP_092909869.1, WP_092907910.1, WP_092907908.1